16S rRNA modification in Parasaccharibacter apium G7 7 3c

Genome GCF_002079945.1 (Alphaproteobacteria); 11 of 16 orthologous groups present.

- RsmA, 16S rRNA A1518 and A1519 N6-dimethyltransferase RsmA/KsgA/DIM1 (COG0030; EC 2.1.1.182): B6V90_RS04600 (WP_081562875.1, 281 aa)
- RsmB, 16S rRNA C967 or C1407 C5-methylase, RsmB/RsmF family (COG0144; EC 2.1.1.176): B6V90_RS02210 (WP_081563376.1, 442 aa), B6V90_RS06805 (WP_081563088.1, 437 aa)
- RsmD, 16S rRNA G966 N2-methylase RsmD (COG0742; EC 2.1.1.171): B6V90_RS02780 (WP_043562032.1, 215 aa)
- RsmE, 16S rRNA U1498 N3-methylase RsmE (COG1385; EC 2.1.1.193): B6V90_RS07845 (WP_103765607.1, 238 aa)
- RsmG, 16S rRNA G527 N7-methylase RsmG (COG0357; EC 2.1.1.170): B6V90_RS00615 (WP_043559506.1, 192 aa)
- RmsH, 16S rRNA C1402 N4-methylase RsmH (COG0275; EC 2.1.1.199): B6V90_RS08470 (WP_043561073.1, 314 aa)
- RsmI, 16S rRNA C1402 (ribose-2'-O) methylase RsmI (COG0313; EC 2.1.1.198): B6V90_RS07830 (WP_181005206.1, 299 aa)
- RimM, 16S rRNA maturation factor RimM (COG0806): B6V90_RS08730 (WP_043559769.1, 180 aa)
- RsuA, 16S rRNA U516 or 23S rRNA U2605 pseudouridylate synthase RsuA (COG1187; EC 5.4.99.19): B6V90_RS02775 (WP_043562036.1, 259 aa)
- YbeY, 16S rRNA maturation RNase YbeY (COG0319): B6V90_RS07715 (WP_081563186.1, 163 aa)
- RlmE, 16S rRNA U1369 methylase RlmE/FtsJ (COG0293): B6V90_RS06775 (WP_043560413.1, 263 aa)
Not found in this genome: RsmC (COG2813), IMP4 (COG2136), Nop10 (COG2260), Tsr3 (COG2042), GAR1 (COG3277)
